A KEGG organism pathway
Organism: Oratosquilla oratoria (Japanese mantis shrimp) (Eukaryotes > Animals > other Arthropods > Crustaceans)
The steps and any description are KEGG's general ones. This genome's genes are matched to them by orthology.
Only part of this genome's gene assignments is listed here.

Reaction sequence 1 (genes listed for only part of it)
1. [Protein]-L-serine => (Xyl)1 (Ser)1. UDP-D-xylose + [Protein]-L-serine <=> UDP + G00154 (R05925, EC 2.4.2.26). Catalysed by protein xylosyltransferase: 143020971.
2. (Xyl)1 (Ser)1 => (Gal)1 (Xyl)1 (Ser)1. UDP-D-galactose + G00154 <=> UDP + G00155 (R05926, EC 2.4.1.133). Catalysed by xylosylprotein 4-beta-galactosyltransferase: beta4GalT7 (143037155).
3. (Gal)1 (Xyl)1 (Ser)1 => (Gal)2 (Xyl)1 (Ser)1. Reaction R05927.
4. (Gal)2 (Xyl)1 (Ser)1 => (Gal)2 (GlcA)1 (Xyl)1 (Ser)1. UDP-D-glucuronate + G00156 <=> UDP + G00157 (R05928, EC 2.4.1.135). Catalysed by galactosylgalactosylxylosylprotein 3-beta-glucuronosyltransferase 3: GlcAT-I (143034448).

Other genes on the map
- Hsepi (143028638): heparosan-N-sulfate-glucuronate 5-epimerase [K01793; EC 5.1.3.17]
- sfl (143039932): heparan sulfate N-deacetylase/N-sulfotransferase NDST2 [K02577; EC 3.5.1.-, 2.8.2.8]
- 143034487: [heparan sulfate]-glucosamine 3-sulfotransferase 3 [K07809; EC 2.8.2.30]

The pathway described above: Glycosaminoglycan biosynthesis - heparan sulfate / heparin - Oratosquilla oratoria (Japanese mantis shrimp)
KEGG pathway oot00534
Class: Metabolism > Glycan biosynthesis and metabolism
